A KEGG organism pathway
Organism: Luteibacter aegosomaticola (Prokaryotes > Bacteria > other Gammaproteobacteria > Luteibacter)
Derived from the reference map by orthology, which does not show that the pathway is active here.

[Reaction sequence 1]
1. L-Tyrosine <=> 3-(4-Hydroxyphenyl)pyruvate. L-Tyrosine + 2-Oxoglutarate <=> 3-(4-Hydroxyphenyl)pyruvate + L-Glutamate (R00734, EC 2.6.1.1, 2.6.1.57, 2.6.1.9). Catalysed by aspartate aminotransferase: L2Y96_08950; histidinol-phosphate aminotransferase: hisC (L2Y96_07530), hisC (L2Y96_07660); aromatic-amino-acid transaminase: L2Y96_01945.
2. 3-(4-Hydroxyphenyl)pyruvate => Homogentisate. 3-(4-Hydroxyphenyl)pyruvate + Oxygen <=> Homogentisate + CO2 (R02521, EC 1.13.11.27). Catalysed by 4-hydroxyphenylpyruvate dioxygenase: hppD (L2Y96_04650).
3. Homogentisate => 4-Maleylacetoacetate. Homogentisate + Oxygen <=> 4-Maleylacetoacetate (R02519, EC 1.13.11.5). Catalysed by homogentisate 1,2-dioxygenase: hmgA (L2Y96_04655).
4. 4-Maleylacetoacetate <=> 4-Fumarylacetoacetate (R03181, EC 5.2.1.2). Catalysed by maleylacetoacetate isomerase: maiA (L2Y96_04740).
5. 4-Fumarylacetoacetate => Acetoacetate + Fumarate. Acetoacetate + Fumarate <=> 4-Fumarylacetoacetate + H2O (R01364, EC 3.7.1.2). Catalysed by fumarylacetoacetate (FAA) hydrolase: L2Y96_04660.

[Further reactions]
- Tyramine => 4-Hydroxyphenylacetaldehyde. Tyramine + H2O + Oxygen <=> 4-Hydroxyphenylacetaldehyde + Ammonia + Hydrogen peroxide (R02382, EC 1.4.3.4). Catalysed by monoamine oxidase: L2Y96_17410, L2Y96_00345.
- 3-Fumarylpyruvate => Pyruvate + Fumarate. 3-Fumarylpyruvate + H2O <=> Fumarate + Pyruvate (R01085, EC 3.7.1.20). Catalysed by fumarylpyruvate hydrolase: L2Y96_03280.
- Dopamine => 3,4-Dihydroxyphenylacetaldehyde. Dopamine + H2O + Oxygen <=> 3,4-Dihydroxyphenylacetaldehyde + Ammonia + Hydrogen peroxide (R04300, EC 1.4.3.4). Catalysed by monoamine oxidase: L2Y96_17410, L2Y96_00345.
- 3-Methoxytyramine => 3-Methoxy-4-hydroxyphenylacetaldehyde. 3-Methoxytyramine + H2O + Oxygen <=> 3-Methoxy-4-hydroxyphenylacetaldehyde + Hydrogen peroxide + Ammonia (R04890, EC 1.4.3.4). Catalysed by monoamine oxidase: L2Y96_17410, L2Y96_00345.
- L-Noradrenaline => 3,4-Dihydroxymandelaldehyde. L-Noradrenaline + H2O + Oxygen <=> 3,4-Dihydroxymandelaldehyde + Ammonia + Hydrogen peroxide (R02532, EC 1.4.3.4). Catalysed by monoamine oxidase: L2Y96_17410, L2Y96_00345.
- L-Normetanephrine => 3-Methoxy-4-hydroxyphenylglycolaldehyde. L-Normetanephrine + H2O + Oxygen <=> 3-Methoxy-4-hydroxyphenylglycolaldehyde + Ammonia + Hydrogen peroxide (R04893, EC 1.4.3.4). Catalysed by monoamine oxidase: L2Y96_17410, L2Y96_00345.
- L-Adrenaline => 3,4-Dihydroxymandelaldehyde. L-Adrenaline + H2O + Oxygen <=> 3,4-Dihydroxymandelaldehyde + Methylamine + Hydrogen peroxide (R02919, EC 1.4.3.4). Catalysed by monoamine oxidase: L2Y96_17410, L2Y96_00345.
- L-Metanephrine => 3-Methoxy-4-hydroxyphenylglycolaldehyde. L-Metanephrine + H2O + Oxygen <=> 3-Methoxy-4-hydroxyphenylglycolaldehyde + Hydrogen peroxide + Methylamine (R04894, EC 1.4.3.4). Catalysed by monoamine oxidase: L2Y96_17410, L2Y96_00345.
- 3,4-Dihydroxyphenylethyleneglycol <=> 3,4-Dihydroxymandelaldehyde. 3,4-Dihydroxyphenylethyleneglycol + NAD+ <=> 3,4-Dihydroxymandelaldehyde + NADH + H+ (R04880, EC 1.1.1.1). Catalysed by S-(hydroxymethyl)glutathione dehydrogenase / alcohol dehydrogenase: L2Y96_09140.

The pathway described above: Tyrosine metabolism - Luteibacter aegosomaticola
KEGG pathway laes00350
Class: Metabolism > Amino acid metabolism

[Modules complete in this genome]
- Tyrosine degradation, tyrosine => homogentisate (M00044)
